# Exopolysaccharide biosynthesis - Microbacterium caowuchunii
KEGG pathway mcaw00543
Organism: Microbacterium caowuchunii (Prokaryotes > Bacteria > Actinomycetota > Microbacterium)
Projected from a reference pathway through KEGG orthologs, so not all of it need apply to this organism.
Class: Metabolism > Glycan biosynthesis and metabolism

## Genes
F6J84_10685: undecaprenyl/decaprenyl-phosphate alpha-N-acetylglucosaminyl 1-phosphate transferase [K02851; EC 2.7.8.33, 2.7.8.35]
cysE (F6J84_10705): serine O-acetyltransferase [K00640; EC 2.3.1.30]
F6J84_05865: glycosyltransferase family 2 protein [K16557; EC 2.4.-.-]
F6J84_12580: acyltransferase [K16568]
